Chorismate biosynthesis in Actinopolyspora xinjiangensis

Class: Metabolic intermediate biosynthesis. Proteins placed by automatic annotation (unreviewed entries).

Sub-pathway: chorismate from D-erythrose 4-phosphate and phosphoenolpyruvate
Step 1 of 7: 3-deoxy-7-phosphoheptulonate synthase (EC 2.5.1.54). Genes: SAMN04487905_10562 (A0A1H0TH57), SAMN04487905_110133 (A0A1H0W1Q6)
  D-erythrose 4-phosphate + phosphoenolpyruvate + H2O = 7-phospho-2-dehydro-3-deoxy-D-arabino-heptonate + phosphate [RHEA:14717]
Step 2 of 7: 3-dehydroquinate synthase (EC 4.2.3.4). Genes: aroB (SAMN04487905_105275, A0A1H0TUD2)
  7-phospho-2-dehydro-3-deoxy-D-arabino-heptonate = 3-dehydroquinate + phosphate [RHEA:21968]
Step 3 of 7: 3-dehydroquinate dehydratase (EC 4.2.1.10). Genes: aroQ (SAMN04487905_105276, A0A1H0TTS9)
  3-dehydroquinate = 3-dehydroshikimate + H2O [RHEA:21096]
Step 5 of 7: shikimate kinase (EC 2.7.1.71). Genes: aroK (SAMN04487905_105274, A0A1H0TUV5)
  shikimate + ATP = 3-phosphoshikimate + ADP + H(+) [RHEA:13121]
Step 6 of 7: 3-phosphoshikimate 1-carboxyvinyltransferase (EC 2.5.1.19). Genes: aroA (SAMN04487905_107248, A0A1H0UZT0)
  3-phosphoshikimate + phosphoenolpyruvate = 5-O-(1-carboxyvinyl)-3-phosphoshikimate + phosphate [RHEA:21256]
Step 7 of 7: chorismate synthase (EC 4.2.3.5). Genes: aroC (SAMN04487905_105273, A0A1H0TUT6)
  5-O-(1-carboxyvinyl)-3-phosphoshikimate = chorismate + phosphate [RHEA:21020]
